# Carotenoid biosynthesis - Nissabacter sp. SGAir0207
KEGG pathway nig00906
Organism: Nissabacter sp. SGAir0207 (Prokaryotes > Bacteria > Enterobacteria > Nissabacter)
Genes are placed on KEGG's reference pathway by orthology. The organism may not use every step.
Class: Metabolism > Metabolism of terpenoids and polyketides

## Lycopene biosynthesis, geranylgeranyl-PP => lycopene (module M00097, complete in this genome)
1. Geranylgeranyl diphosphate => Prephytoene diphosphate. 2 Geranylgeranyl diphosphate <=> Diphosphate + Prephytoene diphosphate (R02065, EC 2.5.1.32). Catalysed by 15-cis-phytoene synthase: C1N62_06000.
2. Prephytoene diphosphate => 15-cis-Phytoene. Prephytoene diphosphate <=> Diphosphate + 15-cis-Phytoene (R04218, EC 2.5.1.32). Catalysed by 15-cis-phytoene synthase: C1N62_06000.
3. 15-cis-Phytoene => 15,9'-dicis-Phytofluene. Reaction R09653. No gene is listed for this step.
4. 15,9'-dicis-Phytofluene => 9,15,9'-tricis-zeta-Carotene. Reaction R09654. No gene is listed for this step.
5. 9,15,9'-tricis-zeta-Carotene => 9,9'-dicis-zeta-Carotene. Reaction R09655. No gene is listed for this step.
6. 9,9'-dicis-zeta-Carotene => 7,9,9'-tricis-Neurosporene. Reaction R09656. No gene is listed for this step.
7. 7,9,9'-tricis-Neurosporene => 7,9,7',9'-tetracis-Lycopene. Reaction R09658. No gene is listed for this step.
8. 7,9,7',9'-tetracis-Lycopene => Lycopene. Reaction R07512. No gene is listed for this step.
9. From the product of step 2: 15-cis-Phytoene => all-trans-Phytofluene. 15-cis-Phytoene + Acceptor <=> all-trans-Phytofluene + Reduced acceptor (R09692, EC 1.3.99.28, 1.3.99.29, 1.3.99.31). Catalysed by phytoene desaturase: C1N62_05995.
10. all-trans-Phytofluene => all-trans-zeta-Carotene. all-trans-Phytofluene + Acceptor <=> all-trans-zeta-Carotene + Reduced acceptor (R04787, EC 1.3.99.28, 1.3.99.29, 1.3.99.31). Catalysed by phytoene desaturase: C1N62_05995.
11. all-trans-zeta-Carotene => all-trans-Neurosporene. all-trans-zeta-Carotene + Reduced acceptor + Oxygen <=> all-trans-Neurosporene + 2 H2O + Acceptor (R04798, EC 1.3.99.26, 1.3.99.28, 1.3.99.31). Catalysed by phytoene desaturase: C1N62_05995.
12. all-trans-Neurosporene => Lycopene. all-trans-Neurosporene + Reduced acceptor + Oxygen <=> Lycopene + Acceptor + 2 H2O (R04800, EC 1.3.99.26, 1.3.99.31). Catalysed by phytoene desaturase: C1N62_05995.

## Zeaxanthin biosynthesis, lycopene => beta-carotene => zeaxanthin (module M01045, complete in this genome)
1. Lycopene <=> gamma-Carotene (R05341, EC 5.5.1.19). Catalysed by lycopene beta-cyclase: crtY (C1N62_05990).
2. gamma-Carotene <=> beta-Carotene (R03824, EC 5.5.1.19). Catalysed by lycopene beta-cyclase: crtY.
3. beta-Carotene => beta-Cryptoxanthin. beta-Carotene + 2 Reduced ferredoxin + H+ + Oxygen <=> beta-Cryptoxanthin + 2 Oxidized ferredoxin + H2O (R07558, EC 1.14.15.24). Catalysed by beta-carotene 3-hydroxylase: C1N62_06005.
4. beta-Cryptoxanthin => Zeaxanthin. beta-Cryptoxanthin + 2 Reduced ferredoxin + H+ + Oxygen <=> Zeaxanthin + 2 Oxidized ferredoxin + H2O (R07559, EC 1.14.15.24). Catalysed by beta-carotene 3-hydroxylase: C1N62_06005.

## Lutein biosynthesis, plants, lycopene => lutein (module M01040, partly present)
1. Lycopene => delta-Carotene. Reaction R06963. No gene is listed for this step.
2. delta-Carotene <=> alpha-Carotene (R06962, EC 5.5.1.19). Catalysed by lycopene beta-cyclase: crtY.
3. alpha-Carotene => Zeinoxanthin. alpha-Carotene + 2 Reduced ferredoxin + H+ + Oxygen <=> Zeinoxanthin + 2 Oxidized ferredoxin + H2O (R07530, EC 1.14.15.24). Catalysed by beta-carotene 3-hydroxylase: C1N62_06005.
4. Zeinoxanthin => Lutein. Reaction R07531. No gene is listed for this step.

## Further reactions
* Canthaxanthin => Phoenicoxanthin. Canthaxanthin + 2 Reduced ferredoxin + H+ + Oxygen <=> Phoenicoxanthin + 2 Oxidized ferredoxin + H2O (R07568, EC 1.14.15.24). Catalysed by beta-carotene 3-hydroxylase: C1N62_06005.
* Phoenicoxanthin => Astaxanthin. Phoenicoxanthin + 2 Reduced ferredoxin + H+ + Oxygen <=> Astaxanthin + 2 Oxidized ferredoxin + H2O (R07572, EC 1.14.15.24). Catalysed by beta-carotene 3-hydroxylase: C1N62_06005.
* Prephytoene diphosphate => 15-cis-Phytoene. Prephytoene diphosphate <=> all-trans-Phytoene + Diphosphate (R07270, EC 2.5.1.32). Catalysed by 15-cis-phytoene synthase: C1N62_06000.
* all-trans-Neurosporene <=> beta-Zeacarotene (R04801, EC 5.5.1.19). Catalysed by lycopene beta-cyclase: crtY.
* beta-Zeacarotene <=> 7,8-Dihydro-beta-carotene (R07856, EC 5.5.1.19). Catalysed by lycopene beta-cyclase: crtY.
* alpha-Cryptoxanthin => Lutein. alpha-Cryptoxanthin + 2 Reduced ferredoxin + H+ + Oxygen <=> Lutein + 2 Oxidized ferredoxin + H2O (R07851, EC 1.14.15.24). Catalysed by beta-carotene 3-hydroxylase: C1N62_06005.
* Echinenone => 3'-Hydroxyechinenone. Echinenone + 2 Reduced ferredoxin + H+ + Oxygen <=> 3'-Hydroxyechinenone + 2 Oxidized ferredoxin + H2O (R07561, EC 1.14.15.24). Catalysed by beta-carotene 3-hydroxylase: C1N62_06005.
* 3'-Hydroxyechinenone => Adonixanthin. 3'-Hydroxyechinenone + 2 Reduced ferredoxin + H+ + Oxygen <=> Adonixanthin + 2 Oxidized ferredoxin + H2O (R07569, EC 1.14.15.24). Catalysed by beta-carotene 3-hydroxylase: C1N62_06005.
* Echinenone => 3-Hydroxyechinenone. Echinenone + 2 Reduced ferredoxin + H+ + Oxygen <=> 3-Hydroxyechinenone + 2 Oxidized ferredoxin + H2O (R07562, EC 1.14.15.24). Catalysed by beta-carotene 3-hydroxylase: C1N62_06005.
* 3-Hydroxyechinenone => Adonixanthin. 3-Hydroxyechinenone + 2 Reduced ferredoxin + H+ + Oxygen <=> Adonixanthin + 2 Oxidized ferredoxin + H2O (R07570, EC 1.14.15.24). Catalysed by beta-carotene 3-hydroxylase: C1N62_06005.
* Zeaxanthin => Zeaxanthin diglucoside. Zeaxanthin + 2 UDP-glucose <=> Zeaxanthin diglucoside + 2 UDP (R07574, EC 2.4.1.276). Catalysed by zeaxanthin glucosyltransferase: C1N62_05985.

## Modules complete in this genome
* Lycopene biosynthesis, geranylgeranyl-PP => lycopene (M00097)
* Zeaxanthin biosynthesis, lycopene => beta-carotene => zeaxanthin (M01045)
